Pyridoxal phosphate biosynthesis in Alkalilimnicola ehrlichii MLHE-1

Genome GCF_000014785.1 (Gammaproteobacteria); 5 of 8 orthologous groups present.

- PdxB, 4-phosphoerythronate dehydrogenase (COG1052; EC 1.1.1.290): MLG_RS07150 (WP_011629144.1, 319 aa)
  4-phospho-D-erythronate + NAD(+) = (R)-3-hydroxy-2-oxo-4-phosphooxybutanoate + NADH + H(+)
- dxs, Deoxyxylulose-5-phosphate synthase (COG1154; EC 2.2.1.7): MLG_RS07060 (WP_011629125.1, 628 aa)
  D-glyceraldehyde 3-phosphate + pyruvate + H(+) = 1-deoxy-D-xylulose 5-phosphate + CO2
- pdxA, 4-hydroxy-L-threonine phosphate dehydrogenase PdxA (COG1995; EC 1.1.1.262): MLG_RS01000 (WP_011627952.1, 331 aa)
  4-(phosphooxy)-L-threonine + NAD(+) = 3-amino-2-oxopropyl phosphate + CO2 + NADH
- pdxJ, Pyridoxine 5'-phosphate synthase PdxJ (COG0854; EC 2.6.99.2): MLG_RS06890 (WP_011629094.1, 261 aa)
  3-amino-2-oxopropyl phosphate + 1-deoxy-D-xylulose 5-phosphate = pyridoxine 5'-phosphate + phosphate + 2 H2O + H(+)
- pdxH, Pyridoxine/pyridoxamine 5'-phosphate oxidase (COG0259; EC 1.4.3.5): MLG_RS10105 (WP_011629724.1, 196 aa)
  (1) pyridoxamine 5'-phosphate + O2 + H2O = pyridoxal 5'-phosphate + H2O2 + NH4(+). (2) pyridoxine 5'-phosphate + O2 = pyridoxal 5'-phosphate + H2O2
Not found in this genome: pdxK (COG2240), SNZ1 (COG0214), SNZ2 (COG0311)
